Organism: Glaciihabitans tibetensis. Proteins placed by automatic annotation (unreviewed entries).

Member: maltokinase (EC 2.7.1.175). Genes: B0I08_102340 (A0A2T0VHW7)
  D-maltose + ATP = alpha-maltose 1-phosphate + ADP + H(+) [RHEA:31915]
Other members. Genes: glgB (B0I08_10192, A0A2T0VIB4)

Pathway: glycogen biosynthesis (glycan biosynthesis) in Glaciihabitans tibetensis.
